Organism: Pseudarthrobacter phenanthrenivorans Sphe3. Proteins placed by automatic annotation (unreviewed entries).

Other members. Genes: Asphe3_13510 (F0M772), Asphe3_14380 (F0M816)

Pathway: phospholipid metabolism (lipid metabolism) in Pseudarthrobacter phenanthrenivorans Sphe3.
